Galactose metabolism in unclassified Marvinbryantia (metagenomic species pangenome msp_0181)
Subsystem of Gut microbiome atlas model msp_0181, a genome-scale metabolic model of unclassified Marvinbryantia (metagenomic species pangenome msp_0181). It holds 22 reactions.
The model file names no subsystems; reactions are grouped by the subsystem or pathway that their identifiers have in BiGG, VMH, KEGG or MetaCyc, so a group may be only a fragment of its pathway.

1. UDPglucose 4-epimerase (rxn00214), EC 5.1.3.2
   UDP-glucose <=> UDP-galactose  (cytosol)

2. UDP-D-galactopyranose furanomutase (rxn00358), EC 5.4.99.9
   UDP-galactose <=> UDP-D-galacto-1,4-furanose  (cytosol)

3. UDPglucose:alpha-D-galactose-1-phosphate uridylyltransferase (rxn00701), EC 2.7.7.12
   UDP-glucose + D-Galactose 1-phosphate <=> UDP-galactose + Glucose-1-phosphate  (cytosol)

4. Galactosylglycerol galactohydrolase (rxn00819), EC 3.2.1.22
   H2O + Galactosylglycerol => Glycerol + Galactose  (cytosol)

5. ATP:D-galactose 1-phosphotransferase (rxn00808), EC 2.7.1.6
   ATP + Galactose => ADP + D-Galactose 1-phosphate  (cytosol)

6. 1-alpha-D-Galactosyl-myo-inositol galactohydrolase (rxn00890), EC 3.2.1.22
   H2O + Galactinol => Galactose + L-Inositol  (cytosol)

7. Epimelibiose galactohydrolase (rxn00977), EC 3.2.1.22
   H2O + Epimelibiose => Galactose + D-Mannose  (cytosol)

8. Melibiitol galactohydrolase (rxn02093), EC 3.2.1.22
   H2O + Melibiitol => Galactose + Sorbitol  (cytosol)

9. D-Galactonate hydro-lyase (rxn02173), EC 4.2.1.6
   D-Galactonate => H2O + 2-Dehydro-3-deoxy-D-galactonate  (cytosol)

10. ATP:2-dehydro-3-deoxy-galactonokinase (rxn02429), EC 2.7.1.58
   ATP + 2-Dehydro-3-deoxy-D-galactonate => ADP + 2-Dehydro-3-deoxy-D-galactonate 6-phosphate  (cytosol)

11. ATP:D-tagatose-6-phosphate 1-phosphotransferase (rxn02314), EC 2.7.1.11, 2.7.1.144, 2.7.1.145, 2.7.1.56
   ATP + D-Tagatose 6-phosphate => ADP + D-Tagatose 1,6-biphosphate  (cytosol)

12. D-Tagatose 1,6-bisphosphate triosephosphate lyase (rxn00787), EC 4.1.2.40
   D-Tagatose 1,6-biphosphate <=> Glycerone-phosphate + Glyceraldehyde3-phosphate  (cytosol)

13. ITP:D-Tagatose 6-phosphate 1-phosphotransferase (rxn02317), EC 2.7.1.11
   ITP + D-Tagatose 6-phosphate <=> IDP + D-Tagatose 1,6-biphosphate  (cytosol)

14. CTP:D-Tagatose 6-phosphate 1-phosphotransferase (rxn02315), EC 2.7.1.11
   CTP + D-Tagatose 6-phosphate => CDP + D-Tagatose 1,6-biphosphate  (cytosol)

15. UTP:D-Tagatose 6-phosphate 1-phosphotransferase (rxn02316), EC 2.7.1.11
   UTP + D-Tagatose 6-phosphate => UDP + D-Tagatose 1,6-biphosphate  (cytosol)

16. a-galactosidase (stachyose) (rxn02596), EC 3.2.1.22
   H2O + Stachyose => Galactose + Melitose  (cytosol)

17. Raffinose galactohydrolase (rxn00818), EC 3.2.1.22
   H2O + Melitose => Sucrose + Galactose  (cytosol)

18. alpha-D-Glucoside glucohydrolase (rxn00575), EC 3.2.1.20, 3.2.1.26, 3.2.1.48
   H2O + Sucrose => D-Glucose + D-Fructose  (cytosol)

19. Raffinose fructohydrolase (rxn01737), EC 3.2.1.26
   H2O + Melitose => D-Fructose + Melibiose  (cytosol)

20. alpha-D-Glucoside glucohydrolase (rxn00817), EC 3.2.1.20, 3.2.1.22
   H2O + Melibiose => D-Glucose + Galactose  (cytosol)

21. Stachyose fructohydrolase (rxn02597), EC 3.2.1.26
   H2O + Stachyose => D-Fructose + Manninotriose  (cytosol)

22. rxn03838, EC 3.2.1.22
   H2O + Manninotriose => Galactose + Melibiose  (cytosol)